Organism: Keratinibaculum paraultunense. Proteins placed by automatic annotation (unreviewed entries).

Sub-pathway: glycine from L-serine
Step 1 of 1: glycine hydroxymethyltransferase (EC 2.1.2.1). Genes: glyA (EDD65_10547, A0A4V2UU76)
  (6R)-5,10-methylene-5,6,7,8-tetrahydrofolate + glycine + H2O = (6S)-5,6,7,8-tetrahydrofolate + L-serine [RHEA:15481]

Pathway: glycine biosynthesis (amino-acid biosynthesis) in Keratinibaculum paraultunense.
